Pyruvate metabolism in Megamonas funiformis YIT 11815
Subsystem of AGORA2 Megamonas funiformis YIT 11815, a genome-scale metabolic model of Megamonas funiformis YIT 11815, version 2.01. It holds 17 reactions and 21 genes.
Reactions are grouped by the subsystem they have in other AGORA2 strains.

1. alcohol dehydrogenase (glycerol) (ALCD19), EC 1.1.1.1
   D-Glyceraldehyde + H+ + NADH <=> Glycerol + NAD+  (cytoplasm)
   Genes: g.27486.CDS.1540 or g.27486.CDS.2099

2. alcohol dehydrogenase (butanol) (ALCD4), EC 1.1.1.-
   butanol + NAD+ <=> Butanal + H+ + NADH  (cytoplasm)
   Genes: unknown gene and g.27486.CDS.2187

3. Dihydroxyacetone phosphotransferase (DHAPT), EC 2.7.1.121
   glycerone + Phosphoenolpyruvate => Dihydroxyacetone phosphate + Pyruvate  (cytoplasm)
   Genes: g.27486.CDS.2374 or g.27486.CDS.2374 or g.27486.CDS.1820

4. Methylglyoxal Synthase (MGSA), EC 4.2.3.3
   Dihydroxyacetone phosphate => methylglyoxal + phosphate  (cytoplasm)
   Genes: g.27486.CDS.2158

5. Lactoylglutathione Lyase (LGTHL), EC 4.4.1.5
   Reduced glutathione + methylglyoxal => (R)-S-lactoylglutathionate(1-)  (cytoplasm)
   Genes: g.27486.CDS.1637

6. Hydroxyacylglutathione Hydrolase (GLYOX), EC 3.1.2.6
   H2O + (R)-S-lactoylglutathionate(1-) => Reduced glutathione + H+ + D-lactate  (cytoplasm)
   Genes: g.27486.CDS.2002

7. pyruvate formate lyase (PFL), EC 2.3.1.54
   CoA + Pyruvate => Acetyl-CoA + Formate  (cytoplasm)
   Genes: g.27486.CDS.1831 or g.27486.CDS.1424 or g.27486.CDS.1077 or g.27486.CDS.1475

8. Acetyl-CoA:carbon-dioxide ligase (ADP-forming) (ACCOACL), EC 6.4.1.2
   Acetyl-CoA + Carboxybiotin-carboxyl-carrier protein => Holocarboxylase (biotin covalent bound to Lys residue of apoC) + Malonyl-CoA  (cytoplasm)
   Genes: g.27486.CDS.2164 and g.27486.CDS.2164

9. Pyruvate-flavodoxin oxidoreductase (EC 1.2.7.-) (POR4), EC 1.2.7.1
   Acetyl-CoA + CO2 + Reduced ferredoxin <=> CoA + Oxidized ferredoxin + H+ + Pyruvate  (cytoplasm)
   Genes: g.27486.CDS.500

10. phosphotransacetylase (PTAr), EC 2.3.1.8
   Acetyl-CoA + phosphate <=> Acetyl phosphate + CoA  (cytoplasm)

11. acetate kinase (ACKr), EC 2.7.2.1
   Acetate + ATP <=> Acetyl phosphate + ADP  (cytoplasm)

12. acylphosphatase (2) (ACYP_2), EC 3.6.1.7
   Acetyl phosphate + H2O => Acetate + H+ + phosphate  (cytoplasm)
   Genes: g.27486.CDS.247

13. S lactate acetaldehyde lyase formate forming (LACL)
   L-lactate => Acetaldehyde + Formate  (cytoplasm)
   Genes: g.27486.CDS.1891 or g.27486.CDS.1323

14. Lactaldehyde reductase (glycolaldehyde) (LCAR2)
   glycolaldehyde + H+ + NADH <=> 1,2-Ethanediol + NAD+  (cytoplasm)
   Genes: g.27486.CDS.1819

15. L-Lactate dehydrogenase, irreversible (L_LACD)
   2 Ferricytochrome c + L-lactate => 2 Ferrocytochrome C + 2 H+ + Pyruvate  (cytoplasm)
   Genes: g.27486.CDS.1321 or g.27486.CDS.2396 or g.27486.CDS.2340

16. L-Lactate dehydrogenase (ubiquinone) (L_LACD2), EC 1.1.2.3
   L-lactate + Ubiquinone-8 => Pyruvate + Ubiquinol-8  (cytoplasm)
   Genes: g.27486.CDS.1321 or g.27486.CDS.2396 or g.27486.CDS.2340

17. L-Lactate dehydrogenase (menaquinone) (L_LACD3), EC 1.1.2.3
   L-lactate + Menaquinone 8 => Menaquinol 8 + Pyruvate  (cytoplasm)
   Genes: g.27486.CDS.2396 or g.27486.CDS.2340 or g.27486.CDS.1321